MapMan bin: DNA damage response > homologous recombination repair (HR) > exonuclease (EXO1)
Species: Chenopodium quinoa
Database: MapMan bin assignment (PLAZA 5.0)
Identifier: 14.3.4
Parent bin: DNA damage response > homologous recombination repair (HR)

Genes assigned to this bin (4):
LOC110728830, LOC110690644, LOC110694153, LOC110702980
